Dimethylallyl diphosphate biosynthesis in Helicobacter cetorum MIT 99-5656

Class: Isoprenoid biosynthesis. Proteins placed by automatic annotation (unreviewed entries).

Sub-pathway: dimethylallyl diphosphate from (2E)-4-hydroxy-3-methylbutenyl diphosphate
Step 1 of 1: 4-hydroxy-3-methylbut-2-enyl diphosphate reductase (EC 1.17.7.4). Genes: ispH (HCD_02655, I0ERI0)
  dimethylallyl diphosphate + 2 oxidized [2Fe-2S]-[ferredoxin] + H2O = (2E)-4-hydroxy-3-methylbut-2-enyl diphosphate + 2 reduced [2Fe-2S]-[ferredoxin] + 2 H(+) [RHEA:24825]
  isopentenyl diphosphate + 2 oxidized [2Fe-2S]-[ferredoxin] + H2O = (2E)-4-hydroxy-3-methylbut-2-enyl diphosphate + 2 reduced [2Fe-2S]-[ferredoxin] + 2 H(+) [RHEA:24488]
